A KEGG organism pathway
Organism: Blautia producta DSM 935 (Prokaryotes > Bacteria > Clostridia > Blautia)
Derived from the reference map by orthology, which does not show that the pathway is active here.

## Reactions
L-Tyrosine <=> 3-(4-Hydroxyphenyl)pyruvate. L-Tyrosine + 2-Oxoglutarate <=> 3-(4-Hydroxyphenyl)pyruvate + L-Glutamate (R00734, EC 2.6.1.1, 2.6.1.9). Catalysed by histidinol-phosphate aminotransferase: hisC_2 (BLCOC_51640); aspartate aminotransferase: aspC (BLCOC_46630).

This pathway is Novobiocin biosynthesis - Blautia producta DSM 935.
KEGG pathway bcoc00401
Class: Metabolism > Biosynthesis of other secondary metabolites
